# Photosynthesis > photophosphorylation > photosystem I > LHC-I complex > component LHCa1

Organism: Marchantia polymorpha
Source: MapMan bin assignment (PLAZA 5.0)

Genes assigned to this bin (1):
- Mapoly0082s0040

Identifier: 1.1.4.1.1
Parent bin: Photosynthesis > photophosphorylation > photosystem I > LHC-I complex
